CRISPR-Cas system in Fervidobacterium pennivorans DSM 9078

Genome GCF_000235405.2 (Thermotogota); 14 of 46 orthologous groups present.

- Csm5, CRISPR-Cas system type III CSM-effector complex subunit Csm5, RAMP superfamily Cas7 group (COG1332): FERPE_RS07605 (WP_014452053.1, 381 aa)
- Cmr4, CRISPR-Cas system type III CMR-effector complex subunit Cmr4, RAMP superfamily Cas7 group (COG1336): FERPE_RS07530 (WP_014452038.1, 294 aa)
- Csm3, CRISPR-Cas system type III CSM-effector complex subunit Csm3, RAMP superfamily Cas7 group (COG1337): FERPE_RS07615 (WP_014452055.1, 241 aa)
- Cas2, CRISPR/Cas system-associated endoribonuclease Cas2 (COG1343): FERPE_RS07580 (WP_014452048.1, 87 aa), FERPE_RS07585 (WP_014452049.1, 92 aa)
- Cas10, CRISPR/Cas system-associated protein Cas10, large subunit of type III CRISPR-Cas systems, contains HD superfamily nuclease domain (COG1353): FERPE_RS07540 (WP_014452040.1, 830 aa), FERPE_RS07625 (WP_014452057.1, 826 aa)
- Cmr1, CRISPR-Cas system type III CMR-effector complex subunit Cmr1, RAMP superfamily Cas7 group (COG1367): FERPE_RS07545 (WP_014452041.1, 465 aa)
- Csm2, CRISPR-Cas system type III CSM-effector complex small subunit Csm2 (COG1421): FERPE_RS07620 (WP_014452056.1, 156 aa)
- Cas1, CRISPR-Cas system-associated integrase Cas1 (COG1518): FERPE_RS07630 (WP_014452058.1, 329 aa)
- Csm4, CRISPR-Cas system type III CSM-effector complex subunit Csm4, RAMP superfamily Cas5 group (COG1567): FERPE_RS07610 (WP_014452054.1, 326 aa)
- Cas6, CRISPR/Cas system endoribonuclease Cas6, RAMP superfamily (COG1583): FERPE_RS07595 (WP_245530453.1, 244 aa)
- Cmr6, CRISPR/Cas system CMR subunit Cmr6, Cas7 group, RAMP superfamily (COG1604): FERPE_RS07520 (WP_014452036.1, 265 aa)
- Cmr3, CRISPR-Cas system type III CMR-effector complex subunit Cmr3, RAMP superfamily Cas5 group (COG1769): FERPE_RS07535 (WP_014452039.1, 360 aa)
- Cmr5, CRISPR-Cas system type III CMR-effector complex small subunit Cmr5 (COG3337): FERPE_RS07525 (WP_014452037.1, 126 aa)
- Cas6a, CRISPR/Cas system endoribonuclease Cas6, RAMP superfamily (COG5551): FERPE_RS10465 (WP_155804135.1, 49 aa)
Not found in this genome: Cas3 (COG1203), Cas4 (COG1468), Csx1 (COG1517), Cas5 (COG1688), Cas7 (COG1857), Cas3 (COG2254), Csa3 (COG3415), Cas9 (COG3513), Cas7 (COG3649), Csm6 (COG4006), Cas4 (COG4343), Cas10d (COG5930), Cas12a (COG5931), Cas3f (COG5932), Cas5f (COG5933), Cas6e (COG5934), Cas6f (COG5935), Cas7f (COG5936), Cas8a4 (COG5937), Cas8b1 (COG5938), Cas8b2 (COG5939), Cas8b3 (COG5940), Cas8c (COG5941), Cas8e (COG5942), Cas8f (COG5943), Cas8g1 (COG5944), Csb1gr7 (COG5945), Csb5gr5 (COG5946), Csc1gr5 (COG5947), Csc2gr7 (COG5948), Cse2gr11 (COG5949), Csx10gr5 (COG5950)
